One carbon pool by folate - Pseudoalteromonas piratica
KEGG pathway pseo00670
Organism: Pseudoalteromonas piratica (Prokaryotes > Bacteria > other Gammaproteobacteria > Pseudoalteromonas)
Projected from a reference pathway through KEGG orthologs, so not all of it need apply to this organism.
Class: Metabolism > Metabolism of cofactors and vitamins

[Betaine biosynthesis, choline => betaine (module M00555, complete in this genome)]
1) Choline => Betaine aldehyde. Choline + Acceptor <=> Betaine aldehyde + Reduced acceptor (R01025, EC 1.1.99.1). Catalysed by choline dehydrogenase: OM33_19485.
2) Betaine aldehyde => Betaine. Betaine aldehyde + NAD+ + H2O <=> Betaine + NADH + 2 H+ (R02565, EC 1.2.1.8). Catalysed by betaine-aldehyde dehydrogenase: OM33_19480. Alternatively: Betaine aldehyde + NADP+ + H2O <=> Betaine + NADPH + 2 H+ (R02566, EC 1.2.1.8). Catalysed by betaine-aldehyde dehydrogenase: OM33_19480.

[C1-unit interconversion, prokaryotes (module M00140, partly present)]
1) Tetrahydrofolate <=> 5,10-Methylenetetrahydrofolate. 5,10-Methylenetetrahydrofolate + Glycine + H2O <=> Tetrahydrofolate + L-Serine (R00945, EC 2.1.2.1). Catalysed by glycine hydroxymethyltransferase: glyA (OM33_13600).
2) 5,10-Methylenetetrahydrofolate <=> 5,10-Methenyltetrahydrofolate. 5,10-Methylenetetrahydrofolate + NADP+ <=> 5,10-Methenyltetrahydrofolate + NADPH (R01220, EC 1.5.1.5). Catalysed by methylenetetrahydrofolate dehydrogenase (NADP+) / methenyltetrahydrofolate cyclohydrolase: OM33_12975.
3) 5,10-Methenyltetrahydrofolate <=> 10-Formyltetrahydrofolate. 5,10-Methenyltetrahydrofolate + H2O <=> 10-Formyltetrahydrofolate + H+ (R01655, EC 3.5.4.9). Catalysed by methylenetetrahydrofolate dehydrogenase (NADP+) / methenyltetrahydrofolate cyclohydrolase: OM33_12975.
4) 10-Formyltetrahydrofolate <=> Tetrahydrofolate. Reaction R00943. No gene is listed for this step.

[Further reactions]
* L-Methionine => S-Adenosyl-L-methionine. Orthophosphate + Diphosphate + S-Adenosyl-L-methionine <=> ATP + L-Methionine + H2O (R00177, EC 2.5.1.6). Catalysed by S-adenosylmethionine synthetase: OM33_05755, OM33_18200.
* 5-Methyltetrahydrofolate <=> Tetrahydrofolate. 5-Methyltetrahydrofolate + L-Homocysteine <=> Tetrahydrofolate + L-Methionine (R00946, EC 2.1.1.13). Catalysed by 5-methyltetrahydrofolate--homocysteine methyltransferase: OM33_00075.
* Tetrahydrofolate <=> 5,10-Methylenetetrahydrofolate. [Protein]-S8-aminomethyldihydrolipoyllysine + Tetrahydrofolate <=> Dihydrolipoylprotein + 5,10-Methylenetetrahydrofolate + Ammonia (R04125, EC 2.1.2.10). Catalysed by glycine cleavage system T protein (aminomethyltransferase): gcvT (OM33_20975).
* 5,10-Methylenetetrahydrofolate <=> Dihydrofolate. dUMP + 5,10-Methylenetetrahydrofolate <=> Dihydrofolate + dTMP (R02101, EC 2.1.1.45). Catalysed by thymidylate synthase: OM33_06980.
* Dihydrofolate <=> Tetrahydrofolate. Tetrahydrofolate + NAD+ <=> Dihydrofolate + NADH + H+ (R00936, EC 1.5.1.3). Catalysed by dihydrofolate reductase: OM33_06170; dihydromonapterin reductase / dihydrofolate reductase: OM33_02965.
* Dihydrofolate <=> Tetrahydrofolate. Tetrahydrofolate + NADP+ <=> Dihydrofolate + NADPH + H+ (R00939, EC 1.5.1.3). Catalysed by dihydrofolate reductase: OM33_06170; dihydromonapterin reductase / dihydrofolate reductase: OM33_02965.
* 5,10-Methenyltetrahydrofolate => Folinic acid. Folinic acid <=> 5,10-Methenyltetrahydrofolate + H2O (R02300, EC 2.1.2.10). Catalysed by glycine cleavage system T protein (aminomethyltransferase): gcvT.
* Folinic acid => 5,10-Methenyltetrahydrofolate. ATP + Folinic acid + H+ <=> ADP + Orthophosphate + 5,10-Methenyltetrahydrofolate (R02301, EC 6.3.3.2). Catalysed by 5-formyltetrahydrofolate cyclo-ligase: OM33_14595.
* 5,10-Methenyltetrahydrofolate => Tetrahydrofolate. 5'-Phosphoribosylglycinamide + 5,10-Methenyltetrahydrofolate + H2O <=> 5'-Phosphoribosyl-N-formylglycinamide + Tetrahydrofolate (R04326, EC 2.1.2.2). Catalysed by phosphoribosylglycinamide formyltransferase 1: purN (OM33_08825).
* 10-Formyltetrahydrofolate => Tetrahydrofolate. 10-Formyltetrahydrofolate + H2O <=> Formate + Tetrahydrofolate (R00944, EC 3.5.1.10). Catalysed by formyltetrahydrofolate deformylase: OM33_00145.
* 10-Formyltetrahydrofolate <=> Tetrahydrofolate. 10-Formyltetrahydrofolate + 5'-Phosphoribosylglycinamide <=> Tetrahydrofolate + 5'-Phosphoribosyl-N-formylglycinamide (R04325, EC 2.1.2.2). Catalysed by phosphoribosylglycinamide formyltransferase 1: purN.
* 10-Formyltetrahydrofolate <=> Tetrahydrofolate. 10-Formyltetrahydrofolate + 1-(5'-Phosphoribosyl)-5-amino-4-imidazolecarboxamide <=> Tetrahydrofolate + 1-(5'-Phosphoribosyl)-5-formamido-4-imidazolecarboxamide (R04560, EC 2.1.2.3). Catalysed by phosphoribosylaminoimidazolecarboxamide formyltransferase / IMP cyclohydrolase: purH (OM33_05630).
* Folate => Tetrahydrofolate. Tetrahydrofolate + 2 NAD+ <=> Folate + 2 NADH + 2 H+ (R00937, EC 1.5.1.3). Catalysed by dihydrofolate reductase: OM33_06170.
* Folate => Tetrahydrofolate. Tetrahydrofolate + 2 NADP+ <=> Folate + 2 NADPH + 2 H+ (R00940, EC 1.5.1.3). Catalysed by dihydrofolate reductase: OM33_06170.
* Folate <=> Dihydrofolate. Dihydrofolate + NAD+ <=> Folate + NADH + H+ (R02235, EC 1.5.1.3). Catalysed by dihydrofolate reductase: OM33_06170.
* Folate <=> Dihydrofolate. Dihydrofolate + NADP+ <=> Folate + NADPH + H+ (R02236, EC 1.5.1.3). Catalysed by dihydrofolate reductase: OM33_06170.

[Other genes on the map]
* OM33_20965: glycine dehydrogenase [K00281; EC 1.4.4.2]
* OM33_13845: dihydrolipoamide dehydrogenase [K00382; EC 1.8.1.4]
* OM33_20970: glycine cleavage system protein H [K02437]

[Modules complete in this genome]
* Tetrahydrofolate biosynthesis, GTP => THF (M00126)
* Betaine biosynthesis, choline => betaine (M00555)
* Glycine cleavage system (M00621)
